Phytoene biosynthesis in Fusarium coffeatum

Class: Carotenoid biosynthesis. Proteins placed by automatic annotation (unreviewed entries).

Sub-pathway: all-trans-phytoene from geranylgeranyl diphosphate
Step 1 of 1: 15-cis-phytoene synthase (EC 2.5.1.32); lycopene beta-cyclase (EC 5.5.1.19). Genes: FIESC28_01612 (A0A366S8M9)
  2 (2E,6E,10E)-geranylgeranyl diphosphate = 15-cis-phytoene + 2 diphosphate [RHEA:34475]
  all-trans-lycopene = gamma-carotene [RHEA:32219]
  gamma-carotene = all-trans-beta-carotene [RHEA:32239]
